Oxidative phosphorylation in Calidifontibacillus erzurumensis

Class: Energy metabolism. Proteins placed by automatic annotation (unreviewed entries).

Member: cytochrome-c oxidase (EC 7.1.1.9). Genes: qoxB (HR057_10395, A0A8J8KCN6)
  4 Fe(II)-[cytochrome c] + O2 + 8 H(+)(in) = 4 Fe(III)-[cytochrome c] + 2 H2O + 4 H(+)(out) [RHEA:11436]
  2 a quinol + O2 = 2 a quinone + 2 H2O [RHEA:55376]
